Organism: Brassica oleracea
Source: MapMan bin assignment (PLAZA 5.0)

Genes assigned to this bin (14):
BolC2t07189H, BolC3t12725H, BolC3t13380H, BolC3t13718H, BolC3t14688H, BolC4t25825H, BolC4t27936H, BolC4t27939H, BolC5t30976H, BolC7t45330H, BolC8t50753H, BolC9t58263H, BolC9t58923H, BolC9t60052H

MapMan bin: Cell wall organisation > hemicellulose > heteromannan > biosynthesis > mannan synthase activities > mannan synthase (CSLA)
Identifier: 21.2.3.1.1.1
Parent bin: Cell wall organisation > hemicellulose > heteromannan > biosynthesis > mannan synthase activities
